NP+001162145
Organism: Rattus norvegicus (translated from human by orthology)
Evidence: text mining, prediction, high-throughput screens or automatic expansion of pathway diagrams; not curated as such by hand
Identifier: NP_001162145

Text-mined or predicted regulation:
Phosphorylation at Ser213 by Egf [BEL-Large-Corpus; PMID 17081983]